Reactions with no subsystem in Komagataella pastoris (genes given as their S. cerevisiae orthologs) (part 12 of 18)
Subsystem of ecModel_batch (Yeast-Species-GEMs, ec_Komagataella_pastoris_GEM), a genome-scale metabolic model of Komagataella pastoris (genes given as their S. cerevisiae orthologs). It holds 3751 reactions and 794 genes.

2291. Indole-3-acetaldehyde:NAD+ oxidoreductase (No1)
   H2O + indol-3-ylacetaldehyde + NAD + 1.1574e-06 prot_Q04458 → 2 H+ + indole-3-acetate + NADH  (cytoplasm)
   Genes: HFD1 [YMR110C]

2292. 2-Propyn-1-al:NAD+ oxidoreductase (No1)
   H2O + NAD + 2-Propynal + 1.1574e-06 prot_Q04458 → 2 H+ + NADH + Propynoate  (cytoplasm)
   Genes: HFD1 [YMR110C]

2293. 2-Propyn-1-al:NAD+ oxidoreductase (reversible) (No1)
   2 H+ + NADH + Propynoate + 1.1574e-06 prot_Q04458 → H2O + NAD + 2-Propynal  (cytoplasm)
   Genes: HFD1 [YMR110C]

2294. D-Glucuronolactone:NAD+ oxidoreductase (No1)
   2 H2O + NAD + D-Glucuronolactone + 1.1574e-06 prot_Q04458 → 3 H+ + NADH + D-Glucarate  (cytoplasm)
   Genes: HFD1 [YMR110C]

2295. D-Glucuronolactone:NAD+ oxidoreductase (reversible) (No1)
   3 H+ + NADH + D-Glucarate + 1.1574e-06 prot_Q04458 → 2 H2O + NAD + D-Glucuronolactone  (cytoplasm)
   Genes: HFD1 [YMR110C]

2296. 4-Trimethylammoniobutanal:NAD+ 1-oxidoreductase; 4-Trimethylammoniobutanal:NAD+ oxidoreductase (No1)
   H2O + NAD + 4-Trimethylammoniobutanal + 1.1574e-06 prot_Q04458 → H+ + NADH + 4-Trimethylammoniobutanoate  (cytoplasm)
   Genes: HFD1 [YMR110C]

2297. 4-Trimethylammoniobutanal:NAD+ 1-oxidoreductase; 4-Trimethylammoniobutanal:NAD+ oxidoreductase (reversible) (No1)
   H+ + NADH + 4-Trimethylammoniobutanoate + 1.1574e-06 prot_Q04458 → H2O + NAD + 4-Trimethylammoniobutanal  (cytoplasm)
   Genes: HFD1 [YMR110C]

2298. (S)-Methylmalonate semialdehyde:NAD+ oxidoreductase (No1)
   H2O + NAD + (S)-Methylmalonate semialdehyde + 1.1574e-06 prot_Q04458 → 2 H+ + NADH + Methylmalonate  (cytoplasm)
   Genes: HFD1 [YMR110C]

2299. (S)-Methylmalonate semialdehyde:NAD+ oxidoreductase (reversible) (No1)
   2 H+ + NADH + Methylmalonate + 1.1574e-06 prot_Q04458 → H2O + NAD + (S)-Methylmalonate semialdehyde  (cytoplasm)
   Genes: HFD1 [YMR110C]

2300. Imidazole acetaldehyde:NAD+ oxidoreductase (No1)
   H2O + NAD + Imidazole-4-acetaldehyde + 1.1574e-06 prot_Q04458 → H+ + NADH + Imidazole-4-acetate  (cytoplasm)
   Genes: HFD1 [YMR110C]

2301. Imidazole acetaldehyde:NAD+ oxidoreductase (reversible) (No1)
   H+ + NADH + Imidazole-4-acetate + 1.1574e-06 prot_Q04458 → H2O + NAD + Imidazole-4-acetaldehyde  (cytoplasm)
   Genes: HFD1 [YMR110C]

2302. 3alpha,7alpha-Dihydroxy-5beta-cholestan-26-al:NAD+ oxidoreductase (No1)
   H2O + NAD + 3alpha,7alpha-Dihydroxy-5beta-cholestan-26-al + 1.1574e-06 prot_Q04458 → 2 H+ + NADH + 3alpha,7alpha-Dihydroxy-5beta-cholestanate  (cytoplasm)
   Genes: HFD1 [YMR110C]

2303. 3alpha,7alpha-Dihydroxy-5beta-cholestan-26-al:NAD+ oxidoreductase (reversible) (No1)
   2 H+ + NADH + 3alpha,7alpha-Dihydroxy-5beta-cholestanate + 1.1574e-06 prot_Q04458 → H2O + NAD + 3alpha,7alpha-Dihydroxy-5beta-cholestan-26-al  (cytoplasm)
   Genes: HFD1 [YMR110C]

2304. 5-Hydroxyindoleacetaldehyde:NAD+ oxidoreductase (No1)
   H2O + NAD + 5-Hydroxyindoleacetaldehyde + 1.1574e-06 prot_Q04458 → H+ + NADH + 5-Hydroxyindoleacetate  (cytoplasm)
   Genes: HFD1 [YMR110C]

2305. 5-Hydroxyindoleacetaldehyde:NAD+ oxidoreductase (reversible) (No1)
   H+ + NADH + 5-Hydroxyindoleacetate + 1.1574e-06 prot_Q04458 → H2O + NAD + 5-Hydroxyindoleacetaldehyde  (cytoplasm)
   Genes: HFD1 [YMR110C]

2306. N4-Acetylaminobutanal:NAD+ oxidoreductase (No1)
   H2O + NAD + N4-Acetylaminobutanal + 1.1574e-06 prot_Q04458 → 2 H+ + NADH + 4-Acetamidobutanoate  (cytoplasm)
   Genes: HFD1 [YMR110C]

2307. N4-Acetylaminobutanal:NAD+ oxidoreductase (reversible) (No1)
   2 H+ + NADH + 4-Acetamidobutanoate + 1.1574e-06 prot_Q04458 → H2O + NAD + N4-Acetylaminobutanal  (cytoplasm)
   Genes: HFD1 [YMR110C]

2308. Fatty aldehyde dehydrogenase HFD1 (EC 1.2.1.3) (No1)
   H2O + trans-3-Chloroallyl aldehyde + 1.1574e-06 prot_Q04458 → 2 H+ + trans-3-Chloroacrylic acid  (cytoplasm)
   Genes: HFD1 [YMR110C]

2309. Fatty aldehyde dehydrogenase HFD1 (EC 1.2.1.3) (reversible) (No1)
   2 H+ + trans-3-Chloroacrylic acid + 1.1574e-06 prot_Q04458 → H2O + trans-3-Chloroallyl aldehyde  (cytoplasm)
   Genes: HFD1 [YMR110C]

2310. Fatty aldehyde dehydrogenase HFD1 (EC 1.2.1.3) (No1)
   H2O + cis-3-Chloroallyl aldehyde + 1.1574e-06 prot_Q04458 → 2 H+ + cis-3-Chloroacrylic acid  (cytoplasm)
   Genes: HFD1 [YMR110C]

2311. Fatty aldehyde dehydrogenase HFD1 (EC 1.2.1.3) (reversible) (No1)
   2 H+ + cis-3-Chloroacrylic acid + 1.1574e-06 prot_Q04458 → H2O + cis-3-Chloroallyl aldehyde  (cytoplasm)
   Genes: HFD1 [YMR110C]

2312. Chloroacetaldehyde:NAD+ oxidoreductase (No1)
   H2O + NAD + Chloroacetaldehyde + 1.1574e-06 prot_Q04458 → H+ + NADH + Chloroacetic acid  (cytoplasm)
   Genes: HFD1 [YMR110C]

2313. Chloroacetaldehyde:NAD+ oxidoreductase (reversible) (No1)
   H+ + NADH + Chloroacetic acid + 1.1574e-06 prot_Q04458 → H2O + NAD + Chloroacetaldehyde  (cytoplasm)
   Genes: HFD1 [YMR110C]

2314. Aldehyde:NAD+ oxidoreductase (No1)
   H2O + NAD + Perillyl aldehyde + 1.1574e-06 prot_Q04458 → H+ + NADH + Perillic acid  (cytoplasm)
   Genes: HFD1 [YMR110C]

2315. Aldehyde:NAD+ oxidoreductase (reversible) (No1)
   H+ + NADH + Perillic acid + 1.1574e-06 prot_Q04458 → H2O + NAD + Perillyl aldehyde  (cytoplasm)
   Genes: HFD1 [YMR110C]

2316. farnesal:NAD+ oxidoreductase (No1)
   H2O + NAD + 2-trans,6-trans-Farnesal + 1.1574e-06 prot_Q04458 → H+ + NADH + Farnesoic acid  (cytoplasm)
   Genes: HFD1 [YMR110C]

2317. farnesal:NAD+ oxidoreductase (reversible) (No1)
   H+ + NADH + Farnesoic acid + 1.1574e-06 prot_Q04458 → H2O + NAD + 2-trans,6-trans-Farnesal  (cytoplasm)
   Genes: HFD1 [YMR110C]

2318. draw_prot_Q04533
   74.3125 prot_pool → prot_Q04533  (cytoplasm)
   Genes: YML082W

2319. draw_prot_Q04623
   53.1841 prot_pool → prot_Q04623  (cytoplasm)
   Genes: ECM18 [YDR125C]

2320. acyl-CoA:sn-glycerol-3-phosphate 1-O-acyltransferase (No1)
   pmet_r_4277 [endoplasmic reticulum] + 5.5556e-11 prot_Q04623 [cytoplasm] → CoA [endoplasmic reticulum] + 1,2-diacyl-sn-glycerol 3-phosphate [endoplasmic reticulum]
   Genes: ECM18 [YDR125C]

2321. acyl-CoA:sn-glycerol-3-phosphate 1-O-acyltransferase (reversible) (arm)
   CoA + 1,2-diacyl-sn-glycerol 3-phosphate → pmet_r_4277_REV  (endoplasmic reticulum)
   Genes: ECM18 [YDR125C] or LOA1 [YPR139C]

2322. acyl-CoA:sn-glycerol-3-phosphate 1-O-acyltransferase (reversible) (No1)
   5.3112e-05 prot_Q04623 [cytoplasm] + pmet_r_4277_REV [endoplasmic reticulum] → Acyl-CoA [endoplasmic reticulum] + 1-acyl-sn-glycerol 3-phosphate [endoplasmic reticulum]
   Genes: ECM18 [YDR125C]

2323. acyl-CoA:sn-glycerol-3-phosphate 1-O-acyltransferase (arm)
   Acyl-CoA + 1-acyl-sn-glycerol 3-phosphate → pmet_r_4277  (endoplasmic reticulum)
   Genes: ECM18 [YDR125C] or LOA1 [YPR139C]

2324. acyl-CoA:sn-glycerol-3-phosphate 1-O-acyltransferase (No2)
   pmet_r_4277 [endoplasmic reticulum] + 5.5556e-11 prot_Q06508 [cytoplasm] → CoA [endoplasmic reticulum] + 1,2-diacyl-sn-glycerol 3-phosphate [endoplasmic reticulum]
   Genes: LOA1 [YPR139C]

2325. acyl-CoA:sn-glycerol-3-phosphate 1-O-acyltransferase (reversible) (No2)
   5.3112e-05 prot_Q06508 [cytoplasm] + pmet_r_4277_REV [endoplasmic reticulum] → Acyl-CoA [endoplasmic reticulum] + 1-acyl-sn-glycerol 3-phosphate [endoplasmic reticulum]
   Genes: LOA1 [YPR139C]

2326. draw_prot_Q04728
   47.8482 prot_pool → prot_Q04728  (cytoplasm)
   Genes: ARG7 [YMR062C]

2327. draw_prot_Q04792
   65.9893 prot_pool → prot_Q04792  (cytoplasm)
   Genes: GAD1 [YMR250W]

2328. draw_prot_Q04935
   23.7578 prot_pool → prot_Q04935  (cytoplasm)
   Genes: COX20 [YDR231C]

2329. draw_prot_Q04958
   187.131 prot_pool → prot_Q04958  (cytoplasm)
   Genes: NTE1 [YML059C]

2330. draw_prot_Q05016
   29.1581 prot_pool → prot_Q05016  (cytoplasm)
   Genes: ORA1 [YMR226C]

2331. draw_prot_Q05521
   33.5137 prot_pool → prot_Q05521  (cytoplasm)
   Genes: DPP1 [YDR284C]

2332. draw_prot_Q05567
   65.5649 prot_pool → prot_Q05567  (cytoplasm)
   Genes: DPL1 [YDR294C]

2333. draw_prot_Q05779
   29.9582 prot_pool → prot_Q05779  (cytoplasm)
   Genes: COQ9 [YLR201C]

2334. draw_prot_Q05788
   33.7546 prot_pool → prot_Q05788  (cytoplasm)
   Genes: PNP1 [YLR209C]

2335. draw_prot_Q05871
   31.698 prot_pool → prot_Q05871  (cytoplasm)
   Genes: ECI1 [YLR284C]

2336. delta(3,5)-delta(2,4)-dienoyl-CoA isomerase (trans-3,cis-5-dodecadienoyl-CoA) (No1)
   trans-3,cis-5-dodecadienoyl-CoA [peroxisome] + 5.144e-07 prot_Q05871 [cytoplasm] → trans-2,trans-4-dodecadienoyl-CoA [peroxisome]
   Genes: ECI1 [YLR284C]

2337. delta(3,5)-delta(2,4)-dienoyl-CoA isomerase (trans-3,cis-5-tetradecadienoyl-CoA) (No1)
   trans-3,cis-5-tetradecadienoyl-CoA [peroxisome] + 5.144e-07 prot_Q05871 [cytoplasm] → trans-2,trans-4-tetradecadienoyl-CoA [peroxisome]
   Genes: ECI1 [YLR284C]

2338. draw_prot_Q05874
   29.6323 prot_pool → prot_Q05874  (cytoplasm)
   Genes: NNT1 [YLR285W]

2339. draw_prot_Q05902
   73.1798 prot_pool → prot_Q05902  (cytoplasm)
   Genes: ECM38 [YLR299W]

2340. draw_prot_Q05911
   54.5099 prot_pool → prot_Q05911  (cytoplasm)
   Genes: ADE13 [YLR359W]

2341. draw_prot_Q06005
   37.2369 prot_pool → prot_Q06005  (cytoplasm)
   Genes: LIP2 [YLR239C]

2342. draw_prot_Q06137
   58.3851 prot_pool → prot_Q06137  (cytoplasm)
   Genes: YLR345W

2343. ATP:D-fructose-6-phosphate 2-phosphotransferase (No1)
   ATP + beta-D-Fructose 6-phosphate + 2.9804e-08 prot_Q06137 → ADP + beta-D-fructose 2,6-bisphosphate + H+  (cytoplasm)
   Genes: YLR345W

2344. draw_prot_Q06147
   77.5649 prot_pool → prot_Q06147  (cytoplasm)
   Genes: LCB5 [YLR260W]

2345. draw_prot_Q06178
   45.8587 prot_pool → prot_Q06178  (cytoplasm)
   Genes: NMA1 [YLR328W]

2346. draw_prot_Q06321
   136.053 prot_pool → prot_Q06321  (cytoplasm)
   Genes: ATG26 [YLR189C]

2347. draw_prot_Q06346
   25.4836 prot_pool → prot_Q06346  (cytoplasm)
   Genes: KEI1 [YDR367W]

2348. draw_prot_Q06350
   59.1172 prot_pool → prot_Q06350  (cytoplasm)
   Genes: CTS2 [YDR371W]

2349. draw_prot_Q06405
   11.312 prot_pool → prot_Q06405  (cytoplasm)
   Genes: ATP17 [YDR377W]

2350. draw_prot_Q06408
   71.3836 prot_pool → prot_Q06408  (cytoplasm)
   Genes: ARO10 [YDR380W]

2351. draw_prot_Q06489
   45.0198 prot_pool → prot_Q06489  (cytoplasm)
   Genes: MRI1 [YPR118W]

2352. 5-methylthioribose-1-phosphate isomerase (No1)
   S-methyl-5-thio-alpha-D-ribose 1-phosphate + 1.7944e-10 prot_Q06489 → S-methyl-5-thio-D-ribulose 1-phosphate  (cytoplasm)
   Genes: MRI1 [YPR118W]

2353. 5-methylthioribose-1-phosphate isomerase (reversible) (No1)
   S-methyl-5-thio-D-ribulose 1-phosphate + 1.7944e-10 prot_Q06489 → S-methyl-5-thio-alpha-D-ribose 1-phosphate  (cytoplasm)
   Genes: MRI1 [YPR118W]

2354. draw_prot_Q06494
   38.6003 prot_pool → prot_Q06494  (cytoplasm)
   Genes: YPR127W

2355. draw_prot_Q06508
   33.8155 prot_pool → prot_Q06508  (cytoplasm)
   Genes: LOA1 [YPR139C]

2356. draw_prot_Q06510
   44.1872 prot_pool → prot_Q06510  (cytoplasm)
   Genes: TAZ1 [YPR140W]

2357. draw_prot_Q06549
   15.5359 prot_pool → prot_Q06549  (cytoplasm)
   Genes: CDD1 [YLR245C]

2358. draw_prot_Q06625
   174.97 prot_pool → prot_Q06625  (cytoplasm)
   Genes: GDB1 [YPR184W]

2359. draw_prot_Q06636
   25.2616 prot_pool → prot_Q06636  (cytoplasm)
   Genes: GPI11 [YDR302W]

2360. draw_prot_Q06667
   32.9177 prot_pool → prot_Q06667  (cytoplasm)
   Genes: IPK1 [YDR315C]

2361. draw_prot_Q06685
   129.754 prot_pool → prot_Q06685  (cytoplasm)
   Genes: VIP1 [YLR410W]

2362. 4PP-IP5 depyrophosphorylation to IP6 (No1)
   pmet_r_0073 + 7.3099e-06 prot_Q06685 → 2 H+ + myo-inositol hexakisphosphate + phosphate  (cytoplasm)
   Genes: VIP1 [YLR410W]

2363. inositol hexakisphosphate transport
   myo-inositol hexakisphosphate [cytoplasm] → myo-inositol hexakisphosphate [nucleus]

2364. inositol hexakisphosphate transport (reversible)
   myo-inositol hexakisphosphate [nucleus] → myo-inositol hexakisphosphate [cytoplasm]

2365. myo-inositol phosphate transport via diffusion (extracellular to periplasm) (reversible)
   myo-inositol hexakisphosphate [cytoplasm] → myo-inositol hexakisphosphate [extracellular]

2366. myo-inositol phosphate transport via diffusion (extracellular to periplasm)
   myo-inositol hexakisphosphate [extracellular] → myo-inositol hexakisphosphate [cytoplasm]

2367. 4PP-IP5 depyrophosphorylation to IP6 (reversible) (arm)
   2 H+ + myo-inositol hexakisphosphate + phosphate → pmet_r_0073_REV  (cytoplasm)
   Genes: VIP1 [YLR410W] or DDP1 [YOR163W]

2368. 4PP-IP5 depyrophosphorylation to IP6 (reversible) (No1)
   7.3099e-06 prot_Q06685 + pmet_r_0073_REV → 4-diphospho-1D-myo-inositol pentakisphosphate + H2O  (cytoplasm)
   Genes: VIP1 [YLR410W]

2369. 4PP-IP5 depyrophosphorylation to IP6 (arm)
   4-diphospho-1D-myo-inositol pentakisphosphate + H2O → pmet_r_0073  (cytoplasm)
   Genes: VIP1 [YLR410W] or DDP1 [YOR163W]

2370. 4PP-IP5 depyrophosphorylation to IP6 (No2)
   pmet_r_0073 + 0.00034722 prot_Q99321 → 2 H+ + myo-inositol hexakisphosphate + phosphate  (cytoplasm)
   Genes: DDP1 [YOR163W]

2371. 6PP-IP5 depyrophosphorylation to IP6 (reversible) (arm)
   2 H+ + myo-inositol hexakisphosphate + phosphate → pmet_r_0092_REV  (cytoplasm)
   Genes: VIP1 [YLR410W] or DDP1 [YOR163W]

2372. 6PP-IP5 depyrophosphorylation to IP6 (reversible) (No1)
   7.3099e-06 prot_Q06685 + pmet_r_0092_REV → 6-diphospho-1D-myo-inositol pentakisphosphate + H2O  (cytoplasm)
   Genes: VIP1 [YLR410W]

2373. 6PP-IP5 depyrophosphorylation to IP6 (arm)
   6-diphospho-1D-myo-inositol pentakisphosphate + H2O → pmet_r_0092  (cytoplasm)
   Genes: VIP1 [YLR410W] or DDP1 [YOR163W]

2374. 6PP-IP5 depyrophosphorylation to IP6 (No1)
   7.3099e-06 prot_Q06685 + pmet_r_0092 → 2 H+ + myo-inositol hexakisphosphate + phosphate  (cytoplasm)
   Genes: VIP1 [YLR410W]

2375. 6PP-IP5 depyrophosphorylation to IP6 (No2)
   0.00034722 prot_Q99321 + pmet_r_0092 → 2 H+ + myo-inositol hexakisphosphate + phosphate  (cytoplasm)
   Genes: DDP1 [YOR163W]

2376. 6PP-IP5 depyrophosphorylation to IP6 (reversible) (No2)
   0.00034722 prot_Q99321 + pmet_r_0092_REV → 6-diphospho-1D-myo-inositol pentakisphosphate + H2O  (cytoplasm)
   Genes: DDP1 [YOR163W]

2377. 4PP-IP5 depyrophosphorylation to IP6 (reversible) (No2)
   0.00034722 prot_Q99321 + pmet_r_0073_REV → 4-diphospho-1D-myo-inositol pentakisphosphate + H2O  (cytoplasm)
   Genes: DDP1 [YOR163W]

2378. 5PP-IP5 pyrophosphorylation to 4,5-PP2-IP4 (No1)
   5-diphospho-1D-myo-inositol pentakisphosphate + 2 H+ + phosphate + 7.3099e-06 prot_Q06685 → 4,5-bis(diphospho)-1D-myo-inositol tetrakisphosphate + H2O  (cytoplasm)
   Genes: VIP1 [YLR410W]

2379. 5PP-IP5 pyrophosphorylation to 4,5-PP2-IP4 (reversible) (No1)
   4,5-bis(diphospho)-1D-myo-inositol tetrakisphosphate + H2O + 7.3099e-06 prot_Q06685 → 5-diphospho-1D-myo-inositol pentakisphosphate + 2 H+ + phosphate  (cytoplasm)
   Genes: VIP1 [YLR410W]

2380. 5-diphosphoinositol-1,2,3,4,6-pentakisphosphate diphosphohydrolase (No1)
   5-diphospho-1D-myo-inositol pentakisphosphate + H2O + 0.00034722 prot_Q99321 → 2 H+ + myo-inositol hexakisphosphate + phosphate  (cytoplasm)
   Genes: DDP1 [YOR163W]

2381. 5PP-IP5 pyrophosphorylation to 5,6-PP2-IP4 (No1)
   5-diphospho-1D-myo-inositol pentakisphosphate + 2 H+ + phosphate + 7.3099e-06 prot_Q06685 → 5,6-bis(diphospho)-1D-myo-inositol tetrakisphosphate + H2O  (cytoplasm)
   Genes: VIP1 [YLR410W]

2382. diphosphoinositol-1,3,4,6-tetrakisphosphate diphosphohydrolase (No1)
   5,6-bis(diphospho)-1D-myo-inositol tetrakisphosphate + 3 H2O + 0.00034722 prot_Q99321 → 6 H+ + myo-inositol 1,3,4,5,6-pentakisphosphate + 3 phosphate  (cytoplasm)
   Genes: DDP1 [YOR163W]

2383. 1D-myo-inositol 1,3,4,5,6-pentakisphosphate diffusion
   myo-inositol 1,3,4,5,6-pentakisphosphate [cytoplasm] → myo-inositol 1,3,4,5,6-pentakisphosphate [nucleus]

2384. 1D-myo-inositol 1,3,4,5,6-pentakisphosphate diffusion (reversible)
   myo-inositol 1,3,4,5,6-pentakisphosphate [nucleus] → myo-inositol 1,3,4,5,6-pentakisphosphate [cytoplasm]

2385. 5PP-IP5 pyrophosphorylation to 5,6-PP2-IP4 (reversible) (No1)
   5,6-bis(diphospho)-1D-myo-inositol tetrakisphosphate + H2O + 7.3099e-06 prot_Q06685 → 5-diphospho-1D-myo-inositol pentakisphosphate + 2 H+ + phosphate  (cytoplasm)
   Genes: VIP1 [YLR410W]

2386. draw_prot_Q06703
   35.6928 prot_pool → prot_Q06703  (cytoplasm)
   Genes: CDA2 [YLR308W]

2387. draw_prot_Q06708
   99.7717 prot_pool → prot_Q06708  (cytoplasm)
   Genes: VAC14 [YLR386W]

2388. draw_prot_Q06892
   46.2464 prot_pool → prot_Q06892  (cytoplasm)
   Genes: POS5 [YPL188W]

2389. draw_prot_Q07471
   68.3657 prot_pool → prot_Q07471  (cytoplasm)
   Genes: THI3 [YDL080C]

2390. draw_prot_Q07540
   19.49 prot_pool → prot_Q07540  (cytoplasm)
   Genes: YFH1 [YDL120W]

2391. draw_prot_Q07560
   32.0194 prot_pool → prot_Q07560  (cytoplasm)
   Genes: CRD1 [YDL142C]

2392. draw_prot_Q07648
   16.7453 prot_pool → prot_Q07648  (cytoplasm)
   Genes: DTD1 [YDL219W]

2393. draw_prot_Q07804
   66.507 prot_pool → prot_Q07804  (cytoplasm)
   Genes: YEH1 [YLL012W]

2394. episteryl ester hydrolase (16:1), lipid particle (No1)
   H2O [lipid particle] + episteryl palmitoleate [lipid particle] + 4.3862e-09 prot_Q07804 [cytoplasm] → H+ [lipid particle] + palmitoleate [lipid particle] + episterol [lipid particle]
   Genes: YEH1 [YLL012W]

2395. hexadecenoate (n-C16:1) transport, cytoplasm-lipid particle (reversible)
   palmitoleate [lipid particle] → palmitoleate [cytoplasm]

2396. palmitoleate [cytoplasm] SLIME rxn
   palmitoleate → 0.253405 fatty acid backbone + 0.254413 C16:1 chain  (cytoplasm)

2397. fatty acid transport
   palmitoleate [cytoplasm] → palmitoleate [peroxisome]

2398. fatty acid transport (reversible)
   palmitoleate [peroxisome] → palmitoleate [cytoplasm]

2399. palmitoleate transport, cytoplasm-ER membrane
   palmitoleate [cytoplasm] → palmitoleate [endoplasmic reticulum membrane]

2400. palmitoleate transport, cytoplasm-ER membrane (reversible)
   palmitoleate [endoplasmic reticulum membrane] → palmitoleate [cytoplasm]

2401. hexadecenoate (n-C16:1) transport, cytoplasm-lipid particle
   palmitoleate [cytoplasm] → palmitoleate [lipid particle]

2402. hexadecenoate (n-C16:1) transport (reversible)
   palmitoleate [cytoplasm] → palmitoleate [extracellular]

2403. hexadecenoate (n-C16:1) transport
   palmitoleate [extracellular] → palmitoleate [cytoplasm]

2404. palmitoleate transport, cell envelope-cytoplasm (reversible)
   palmitoleate [cytoplasm] → palmitoleate [cell envelope]

2405. palmitoleate transport, cell envelope-cytoplasm
   palmitoleate [cell envelope] → palmitoleate [cytoplasm]

2406. episterol transport, ER membrane-lipid particle (reversible)
   episterol [lipid particle] → episterol [endoplasmic reticulum membrane]

2407. episterol transport, ER membrane-lipid particle
   episterol [endoplasmic reticulum membrane] → episterol [lipid particle]

2408. episterol transport, cytoplasm-ER membrane (reversible)
   episterol [endoplasmic reticulum membrane] → episterol [cytoplasm]

2409. episterol transport, cytoplasm-ER membrane
   episterol [cytoplasm] → episterol [endoplasmic reticulum membrane]

2410. episterol transport (reversible)
   episterol [cytoplasm] → episterol [extracellular]
   Genes: PDR10 [YOR328W]

2411. episterol transport
   episterol [extracellular] → episterol [cytoplasm]
   Genes: PDR10 [YOR328W]

2412. episteryl ester hydrolase (18:1), lipid particle (No1)
   H2O [lipid particle] + episteryl oleate [lipid particle] + 4.3862e-09 prot_Q07804 [cytoplasm] → H+ [lipid particle] + oleate [lipid particle] + episterol [lipid particle]
   Genes: YEH1 [YLL012W]

2413. fecosteryl ester hydrolase (16:1), lipid particle (No1)
   H2O [lipid particle] + fecosteryl palmitoleate [lipid particle] + 4.3862e-09 prot_Q07804 [cytoplasm] → fecosterol [lipid particle] + H+ [lipid particle] + palmitoleate [lipid particle]
   Genes: YEH1 [YLL012W]

2414. fecosterol transport, ER membrane-lipid particle (reversible)
   fecosterol [lipid particle] → fecosterol [endoplasmic reticulum membrane]

2415. fecosterol transport, ER membrane-lipid particle
   fecosterol [endoplasmic reticulum membrane] → fecosterol [lipid particle]

2416. fecosterol transport, cytoplasm-ER membrane (reversible)
   fecosterol [endoplasmic reticulum membrane] → fecosterol [cytoplasm]

2417. fecosterol transport, cytoplasm-ER membrane
   fecosterol [cytoplasm] → fecosterol [endoplasmic reticulum membrane]

2418. fecosterol transport (reversible)
   fecosterol [cytoplasm] → fecosterol [extracellular]
   Genes: PDR10 [YOR328W]

2419. fecosterol transport
   fecosterol [extracellular] → fecosterol [cytoplasm]
   Genes: PDR10 [YOR328W]

2420. fecosterol transport (reversible)
   fecosterol [cytoplasm] → fecosterol [cell envelope]
   Genes: PDR10 [YOR328W]

2421. fecosterol transport
   fecosterol [cell envelope] → fecosterol [cytoplasm]
   Genes: PDR10 [YOR328W]

2422. fecosteryl ester hydrolase (18:1), lipid particle (No1)
   H2O [lipid particle] + fecosteryl oleate [lipid particle] + 4.3862e-09 prot_Q07804 [cytoplasm] → fecosterol [lipid particle] + H+ [lipid particle] + oleate [lipid particle]
   Genes: YEH1 [YLL012W]

2423. lanosteryl ester hydrolase (16:1), lipid particle (No1)
   H2O [lipid particle] + lanosteryl palmitoleate [lipid particle] + 4.3862e-09 prot_Q07804 [cytoplasm] → H+ [lipid particle] + palmitoleate [lipid particle] + lanosterol [lipid particle]
   Genes: YEH1 [YLL012W]

2424. lanosterol transport, ER membrane-lipid particle (reversible)
   lanosterol [lipid particle] → lanosterol [endoplasmic reticulum membrane]

2425. lanosterol transport, ER membrane-lipid particle
   lanosterol [endoplasmic reticulum membrane] → lanosterol [lipid particle]

2426. lanosterol transport, cytoplasm-ER membrane (reversible)
   lanosterol [endoplasmic reticulum membrane] → lanosterol [cytoplasm]

2427. lanosterol transport, cytoplasm-ER membrane
   lanosterol [cytoplasm] → lanosterol [endoplasmic reticulum membrane]

2428. lanosterol transport (reversible)
   lanosterol [cytoplasm] → lanosterol [extracellular]
   Genes: PDR10 [YOR328W]

2429. lanosterol transport
   lanosterol [extracellular] → lanosterol [cytoplasm]
   Genes: PDR10 [YOR328W]

2430. lanosteryl ester hydrolase (18:1), lipid particle (No1)
   H2O [lipid particle] + lanosteryl oleate [lipid particle] + 4.3862e-09 prot_Q07804 [cytoplasm] → H+ [lipid particle] + oleate [lipid particle] + lanosterol [lipid particle]
   Genes: YEH1 [YLL012W]

2431. zymosteryl ester hydrolase (16:1), lipid particle (No1)
   H2O [lipid particle] + zymosteryl palmitoleate [lipid particle] + 4.3862e-09 prot_Q07804 [cytoplasm] → H+ [lipid particle] + zymosterol [lipid particle] + palmitoleate [lipid particle]
   Genes: YEH1 [YLL012W]

2432. zymosterol transport, ER membrane-lipid particle (reversible)
   zymosterol [lipid particle] → zymosterol [endoplasmic reticulum membrane]

2433. zymosterol transport, ER membrane-lipid particle
   zymosterol [endoplasmic reticulum membrane] → zymosterol [lipid particle]

2434. zymosterol transport, cytoplasm-ER membrane (reversible)
   zymosterol [endoplasmic reticulum membrane] → zymosterol [cytoplasm]

2435. zymosterol transport, cytoplasm-ER membrane
   zymosterol [cytoplasm] → zymosterol [endoplasmic reticulum membrane]

2436. zymosterol transport (reversible)
   zymosterol [cytoplasm] → zymosterol [cell envelope]
   Genes: PDR10 [YOR328W]

2437. zymosterol transport
   zymosterol [cell envelope] → zymosterol [cytoplasm]
   Genes: PDR10 [YOR328W]

2438. zymosterol transport (reversible)
   zymosterol [cell envelope] → zymosterol [extracellular]
   Genes: PDR10 [YOR328W]

2439. zymosterol transport
   zymosterol [extracellular] → zymosterol [cell envelope]
   Genes: PDR10 [YOR328W]

2440. zymosteryl ester hydrolase (18:1), lipid particle (No1)
   H2O [lipid particle] + zymosteryl oleate [lipid particle] + 4.3862e-09 prot_Q07804 [cytoplasm] → H+ [lipid particle] + zymosterol [lipid particle] + oleate [lipid particle]
   Genes: YEH1 [YLL012W]

2441. zymosteryl ester hydrolase (16:1), cell envelope (No1)
   H2O [cell envelope] + zymosteryl palmitoleate [cell envelope] + 4.3862e-09 prot_Q07804 [cytoplasm] → H+ [cell envelope] + zymosterol [cell envelope] + palmitoleate [cell envelope]
   Genes: YEH1 [YLL012W]

2442. zymosteryl ester hydrolase (18:1), cell envelope (No1)
   H2O [cell envelope] + zymosteryl oleate [cell envelope] + 4.3862e-09 prot_Q07804 [cytoplasm] → H+ [cell envelope] + zymosterol [cell envelope] + oleate [cell envelope]
   Genes: YEH1 [YLL012W]

2443. draw_prot_Q07830
   115.633 prot_pool → prot_Q07830  (cytoplasm)
   Genes: GPI13 [YLL031C]

2444. draw_prot_Q07938
   37.8562 prot_pool → prot_Q07938  (cytoplasm)
   Genes: MEU1 [YLR017W]

2445. draw_prot_Q08220
   55.8145 prot_pool → prot_Q08220  (cytoplasm)
   Genes: GSH2 [YOL049W]

2446. draw_prot_Q08227
   43.7984 prot_pool → prot_Q08227  (cytoplasm)
   Genes: INP54 [YOL065C]

2447. draw_prot_Q08234
   145.071 prot_pool → prot_Q08234  (cytoplasm)
   Genes: YOL075C

2448. Broad-range acid phosphatase DET1 (EC 3.1.3.-) (Decreased ergosterol transport protein 1) (No2)
   pmet_r_4225 + 3.6695e-07 prot_Q08234 → ADP + H+ + phosphate + sterols  (cytoplasm)
   Genes: YOL075C

2449. Broad-range acid phosphatase DET1 (EC 3.1.3.-) (Decreased ergosterol transport protein 1) (reversible) (arm)
   ADP + H+ + phosphate + sterols → pmet_r_4225_REV  (cytoplasm)
   Genes: DET1 [YDR051C] or YOL075C

2450. Broad-range acid phosphatase DET1 (EC 3.1.3.-) (Decreased ergosterol transport protein 1) (reversible) (No1)
   1.038e-07 prot_Q99288 [cytoplasm] + pmet_r_4225_REV [cytoplasm] → ATP [cytoplasm] + H2O [cytoplasm] + sterols [extracellular]
   Genes: DET1 [YDR051C]

2451. Broad-range acid phosphatase DET1 (EC 3.1.3.-) (Decreased ergosterol transport protein 1) (arm)
   ATP [cytoplasm] + H2O [cytoplasm] + sterols [extracellular] → pmet_r_4225 [cytoplasm]
   Genes: DET1 [YDR051C] or YOL075C

2452. Broad-range acid phosphatase DET1 (EC 3.1.3.-) (Decreased ergosterol transport protein 1) (No1)
   pmet_r_4225 + 3.6695e-07 prot_Q99288 → ADP + H+ + phosphate + sterols  (cytoplasm)
   Genes: DET1 [YDR051C]

2453. Broad-range acid phosphatase DET1 (EC 3.1.3.-) (Decreased ergosterol transport protein 1) (reversible) (No2)
   1.038e-07 prot_Q08234 [cytoplasm] + pmet_r_4225_REV [cytoplasm] → ATP [cytoplasm] + H2O [cytoplasm] + sterols [extracellular]
   Genes: YOL075C

2454. draw_prot_Q08295
   68.6237 prot_pool → prot_Q08295  (cytoplasm)
   Genes: IMA2 [YOL157C]

2455. sucrose glucohydrolase (No1)
   H2O + sucrose + 5.0505e-06 prot_Q08295 → D-fructose + D-glucose  (cytoplasm)
   Genes: IMA2 [YOL157C]

2456. Probable metabolite transport protein YBR241C
   D-fructose [cytoplasm] → D-fructose [vacuole]
   Genes: VVS1 [YBR241C]

2457. Probable metabolite transport protein YBR241C (reversible)
   D-fructose [vacuole] → D-fructose [cytoplasm]
   Genes: VVS1 [YBR241C]

2458. D-Mannitol:NAD+ 2-oxidoreductase (reversible), EC 1.1.1.-
   D-fructose + H+ + NADH → NAD + Mannitol  (cytoplasm)
   Genes: PAS_chr4_0988

2459. D-Mannitol:NAD+ 2-oxidoreductase, EC 1.1.1.-
   NAD + Mannitol → D-fructose + H+ + NADH  (cytoplasm)
   Genes: PAS_chr4_0988

2460. sucrose glucohydrolase (reversible) (No1)
   D-fructose + D-glucose + 3.9853e-07 prot_Q08295 → H2O + sucrose  (cytoplasm)
   Genes: IMA2 [YOL157C]

2461. stachyose synthase, EC 2.4.1.-
   sucrose + stachyose → 2 raffinose  (cytoplasm)

2462. TRANS-RXNAVI-26524.ce.brachyexp.MANNITOL_MANNITOL
   H+ [cytoplasm] + Mannitol [cytoplasm] → H+ [extracellular] + Mannitol [extracellular]

2463. TRANS-RXNAVI-26524.ce.brachyexp.MANNITOL_MANNITOL (reversible)
   H+ [extracellular] + Mannitol [extracellular] → H+ [cytoplasm] + Mannitol [cytoplasm]

2464. glucose transport, vacuolar
   D-glucose [cytoplasm] → D-glucose [vacuole]
   Genes: VVS1 [YBR241C]

2465. glucose transport, vacuolar (reversible)
   D-glucose [vacuole] → D-glucose [cytoplasm]
   Genes: VVS1 [YBR241C]

2466. beta-glucosidase (methyl-alpha-D-glucoside) (reversible), EC 3.2.1.21
   D-glucose + methanol → H2O + methyl alpha-D-glucopyranoside  (cytoplasm)

2467. beta-glucosidase (methyl-alpha-D-glucoside), EC 3.2.1.21
   H2O + methyl alpha-D-glucopyranoside → D-glucose + methanol  (cytoplasm)

2468. cellobiose glucohydrolase (reversible), EC 3.2.1.21, 3.2.1.25, 3.2.1.74
   2 D-glucose → H2O + beta-cellobiose  (cytoplasm)
   Genes: PAS_chr2-2_0498 or PAS_chr4_0013

2469. cellobiose glucohydrolase, EC 3.2.1.21, 3.2.1.25, 3.2.1.74
   H2O + beta-cellobiose → 2 D-glucose  (cytoplasm)
   Genes: PAS_chr2-2_0498 or PAS_chr4_0013

2470. Isomaltose 6-alpha-D-glucanohydrolase (reversible) (No1)
   D-glucose + alpha-D-Glucose + 3.9853e-07 prot_Q08295 → H2O + Isomaltose  (cytoplasm)
   Genes: IMA2 [YOL157C]

2471. Isomaltose 6-alpha-D-glucanohydrolase (No1)
   H2O + Isomaltose + 2.6969e-06 prot_Q08295 → D-glucose + alpha-D-Glucose  (cytoplasm)
   Genes: IMA2 [YOL157C]

2472. Dextrin 6-alpha-D-glucanohydrolase (reversible) (No1)
   2 D-glucose + 3.9853e-07 prot_Q08295 → 2 H2O + Dextrin  (cytoplasm)
   Genes: IMA2 [YOL157C]

2473. Dextrin 6-alpha-D-glucanohydrolase (No1)
   2 H2O + Dextrin + 3.9853e-07 prot_Q08295 → 2 D-glucose  (cytoplasm)
   Genes: IMA2 [YOL157C]

2474. Oligo-1,6-glucosidase IMA2 (EC 3.2.1.10) (Alpha-glucosidase) (Isomaltase 2) (reversible) (No1)
   2 alpha-D-Glucose + 3.9853e-07 prot_Q08295 → H2O + Starch  (cytoplasm)
   Genes: IMA2 [YOL157C]

2475. Oligo-1,6-glucosidase IMA2 (EC 3.2.1.10) (Alpha-glucosidase) (Isomaltase 2) (No1)
   H2O + Starch + 3.9853e-07 prot_Q08295 → 2 alpha-D-Glucose  (cytoplasm)
   Genes: IMA2 [YOL157C]

2476. MNXR96760
   beta-cellobiose [cytoplasm] → beta-cellobiose [extracellular]

2477. MNXR96760 (reversible)
   beta-cellobiose [extracellular] → beta-cellobiose [cytoplasm]

2478. Methanol diffusion
   methanol [cytoplasm] → methanol [extracellular]

2479. Methanol diffusion (reversible)
   methanol [extracellular] → methanol [cytoplasm]

2480. alpha-Methyl-D-glucoside transport via proton symport (reversible)
   H+ [cytoplasm] + methyl alpha-D-glucopyranoside [cytoplasm] → H+ [extracellular] + methyl alpha-D-glucopyranoside [extracellular]

2481. alpha-Methyl-D-glucoside transport via proton symport
   H+ [extracellular] + methyl alpha-D-glucopyranoside [extracellular] → H+ [cytoplasm] + methyl alpha-D-glucopyranoside [cytoplasm]

2482. draw_prot_Q08438
   73.6486 prot_pool → prot_Q08438  (cytoplasm)
   Genes: VHS3 [YOR054C]

2483. draw_prot_Q08548
   72.2271 prot_pool → prot_Q08548  (cytoplasm)
   Genes: ALE1 [YOR175C]

2484. draw_prot_Q08645
   62.1507 prot_pool → prot_Q08645  (cytoplasm)
   Genes: MET7 [YOR241W]

2485. draw_prot_Q08686
   34.2186 prot_pool → prot_Q08686  (cytoplasm)
   Genes: TUM1 [YOR251C]

2486. draw_prot_Q08742
   16.6971 prot_pool → prot_Q08742  (cytoplasm)
   Genes: RDL2 [YOR286W]

2487. draw_prot_Q08911
   41.7138 prot_pool → prot_Q08911  (cytoplasm)
   Genes: FDH1 [YOR388C]

2488. draw_prot_Q08959
   37.0694 prot_pool → prot_Q08959  (cytoplasm)
   Genes: PGC1 [YPL206C]

2489. draw_prot_Q08985
   36.6681 prot_pool → prot_Q08985  (cytoplasm)
   Genes: SAM4 [YPL273W]

2490. draw_prot_Q08992
   25.9401 prot_pool → prot_Q08992  (cytoplasm)
   Genes: HSP32 [YPL280W]

2491. draw_prot_Q10740
   77.3519 prot_pool → prot_Q10740  (cytoplasm)
   Genes: LAP2 [YNL045W]

2492. leukotriene A4 hydrolase (No1)
   H2O + leukotriene A4 + 1.382e-05 prot_Q10740 → (5S,6S)-di-HETE  (cytoplasm)
   Genes: LAP2 [YNL045W]

2493. leukotriene A4 hydrolase (reversible) (No1)
   (5S,6S)-di-HETE + 1.382e-05 prot_Q10740 → H2O + leukotriene A4  (cytoplasm)
   Genes: LAP2 [YNL045W]

2494. leukotriene A4 hydrolase (No1)
   H2O + leukotriene A4 + 1.382e-05 prot_Q10740 → Delta(6)-trans,Delta(8)-cis-leukotriene B4  (cytoplasm)
   Genes: LAP2 [YNL045W]

2495. leukotriene A4 hydrolase (reversible) (No1)
   Delta(6)-trans,Delta(8)-cis-leukotriene B4 + 1.382e-05 prot_Q10740 → H2O + leukotriene A4  (cytoplasm)
   Genes: LAP2 [YNL045W]

2496. leukotriene A4 hydrolase (No1)
   H2O + leukotriene A4 + 1.382e-05 prot_Q10740 → leukotriene B4  (cytoplasm)
   Genes: LAP2 [YNL045W]

2497. leukotriene A4 hydrolase (reversible) (No1)
   leukotriene B4 + 1.382e-05 prot_Q10740 → H2O + leukotriene A4  (cytoplasm)
   Genes: LAP2 [YNL045W]

2498. leukotriene A4 hydrolase (No1)
   H2O [nucleus] + leukotriene A4 [nucleus] + 1.382e-05 prot_Q10740 [cytoplasm] → (5S,6S)-di-HETE [nucleus]
   Genes: LAP2 [YNL045W]

2499. leukotriene A4 hydrolase (reversible) (No1)
   (5S,6S)-di-HETE [nucleus] + 1.382e-05 prot_Q10740 [cytoplasm] → H2O [nucleus] + leukotriene A4 [nucleus]
   Genes: LAP2 [YNL045W]

2500. leukotriene A4 hydrolase (No1)
   H2O [nucleus] + leukotriene A4 [nucleus] + 1.382e-05 prot_Q10740 [cytoplasm] → Delta(6)-trans,Delta(8)-cis-leukotriene B4 [nucleus]
   Genes: LAP2 [YNL045W]

2501. leukotriene A4 hydrolase (reversible) (No1)
   Delta(6)-trans,Delta(8)-cis-leukotriene B4 [nucleus] + 1.382e-05 prot_Q10740 [cytoplasm] → H2O [nucleus] + leukotriene A4 [nucleus]
   Genes: LAP2 [YNL045W]

2502. leukotriene A4 hydrolase (No1)
   H2O [nucleus] + leukotriene A4 [nucleus] + 1.382e-05 prot_Q10740 [cytoplasm] → leukotriene B4 [nucleus]
   Genes: LAP2 [YNL045W]

2503. leukotriene A4 hydrolase (reversible) (No1)
   leukotriene B4 [nucleus] + 1.382e-05 prot_Q10740 [cytoplasm] → H2O [nucleus] + leukotriene A4 [nucleus]
   Genes: LAP2 [YNL045W]

2504. draw_prot_Q12001
   62.7824 prot_pool → prot_Q12001  (cytoplasm)
   Genes: ALG6 [YOR002W]

2505. draw_prot_Q12040
   26.1762 prot_pool → prot_Q12040  (cytoplasm)
   Genes: YOR283W

2506. draw_prot_Q12051
   38.6511 prot_pool → prot_Q12051  (cytoplasm)
   Genes: BTS1 [YPL069C]

2507. draw_prot_Q12055
   22.7229 prot_pool → prot_Q12055  (cytoplasm)
   Genes: FAP7 [YDL166C]

2508. draw_prot_Q12074
   33.3236 prot_pool → prot_Q12074  (cytoplasm)
   Genes: SPE3 [YPR069C]

2509. draw_prot_Q12084
   26.5948 prot_pool → prot_Q12084  (cytoplasm)
   Genes: DAS2 [YDR020C]

2510. draw_prot_Q12109
   49.3497 prot_pool → prot_Q12109  (cytoplasm)
   Genes: WRS1 [YOL097C]

2511. draw_prot_Q12122
   48.5937 prot_pool → prot_Q12122  (cytoplasm)
   Genes: LYS21 [YDL131W]

2512. draw_prot_Q12154
   39.3533 prot_pool → prot_Q12154  (cytoplasm)
   Genes: GET3 [YDL100C]

2513. draw_prot_Q12165
   17.0202 prot_pool → prot_Q12165  (cytoplasm)
   Genes: ATP16 [YDL004W]

2514. draw_prot_Q12178
   17.5068 prot_pool → prot_Q12178  (cytoplasm)
   Genes: FCY1 [YPR062W]

2515. draw_prot_Q12181
   72.3271 prot_pool → prot_Q12181  (cytoplasm)
   Genes: TAH18 [YPR048W]

2516. draw_prot_Q12184
   18.9323 prot_pool → prot_Q12184  (cytoplasm)
   Genes: YAH1 [YPL252C]

2517. 3-hexaprenyl-4,5-dihydroxybenzoate hydroxylase (No1)
   pmet_r_0043 + 5.4897e-06 prot_Q12184 → 3-hexaprenyl-4,5-dihydroxybenzoic acid  (cytoplasm)
   Genes: YAH1 [YPL252C]

2518. draw_prot_Q12189
   28.2578 prot_pool → prot_Q12189  (cytoplasm)
   Genes: RKI1 [YOR095C]

2519. draw_prot_Q12209
   78.9478 prot_pool → prot_Q12209  (cytoplasm)
   Genes: FRE8 [YLR047C]

2520. draw_prot_Q12211
   62.1418 prot_pool → prot_Q12211  (cytoplasm)
   Genes: PUS1 [YPL212C]

2521. draw_prot_Q12233
   12.9209 prot_pool → prot_Q12233  (cytoplasm)
   Genes: ATP20 [YPR020W]

2522. draw_prot_Q12265
   53.5044 prot_pool → prot_Q12265  (cytoplasm)
   Genes: PRS5 [YOL061W]

2523. draw_prot_Q12320
   32.3385 prot_pool → prot_Q12320  (cytoplasm)
   Genes: GLO4 [YOR040W]

2524. draw_prot_Q12349
   14.1276 prot_pool → prot_Q12349  (cytoplasm)
   Genes: ATP14 [YLR295C]

2525. draw_prot_Q12358
   46.9822 prot_pool → prot_Q12358  (cytoplasm)
   Genes: JLP1 [YLL057C]

2526. draw_prot_Q12362
   67.035 prot_pool → prot_Q12362  (cytoplasm)
   Genes: RIB2 [YOL066C]

2527. draw_prot_Q12382
   32.8398 prot_pool → prot_Q12382  (cytoplasm)
   Genes: DGK1 [YOR311C]

2528. draw_prot_Q12429
   77.9398 prot_pool → prot_Q12429  (cytoplasm)
   Genes: DPH6 [YLR143W]

2529. diphthine:ammonia ligase (AMP-forming) (No1)
   ammonium + ATP + Peptide diphthine + 5.2709e-06 prot_Q12429 → AMP + diphosphate + H+ + Peptide diphthamide  (cytoplasm)
   Genes: DPH6 [YLR143W]

2530. draw_prot_Q12447
   21.9472 prot_pool → prot_Q12447  (cytoplasm)
   Genes: PAA1 [YDR071C]

2531. draw_prot_Q12452
   39.7242 prot_pool → prot_Q12452  (cytoplasm)
   Genes: ERG27 [YLR100W]

2532. draw_prot_Q12471
   45.317 prot_pool → prot_Q12471  (cytoplasm)
   Genes: PFK27 [YOL136C]

2533. draw_prot_Q12473
   81.9882 prot_pool → prot_Q12473  (cytoplasm)
   Genes: FRE6 [YLL051C]

2534. draw_prot_Q12494
   119.549 prot_pool → prot_Q12494  (cytoplasm)
   Genes: KCS1 [YDR017C]

2535. draw_prot_Q12524
   39.7544 prot_pool → prot_Q12524  (cytoplasm)
   Genes: PCD1 [YLR151C]

2536. 8-oxo-dGTP diphosphohydrolase (No1)
   H+ [peroxisome] + H2O [peroxisome] + 8-oxo-dGTP [peroxisome] + 0.00010893 prot_Q12524 [cytoplasm] → diphosphate [peroxisome] + 8-oxo-dGMP [peroxisome]
   Genes: PCD1 [YLR151C]

2537. 8-oxo-dGTP diphosphohydrolase (reversible) (No1)
   diphosphate [peroxisome] + 8-oxo-dGMP [peroxisome] + 0.00010893 prot_Q12524 [cytoplasm] → H+ [peroxisome] + H2O [peroxisome] + 8-oxo-dGTP [peroxisome]
   Genes: PCD1 [YLR151C]